A KEGG organism pathway
Organism: Pseudomonas entomophila (Prokaryotes > Bacteria > other Gammaproteobacteria > Pseudomonas)
Projected from a reference pathway through KEGG orthologs, so not all of it need apply to this organism.

Reaction sequence 1
1. Acetyl-CoA + Oxaloacetate <=> Citrate. Citrate + CoA <=> Acetyl-CoA + H2O + Oxaloacetate (R00351, EC 2.3.3.1, 2.3.3.5). Catalysed by citrate synthase: gltA (PSEEN3646); 2-methylcitrate synthase: prpC (PSEEN1903).
2. Citrate <=> Isocitrate. Citrate <=> cis-Aconitate + H2O (R01325, EC 4.2.1.3). Catalysed by aconitate hydratase 2 / 2-methylisocitrate dehydratase: acnB (PSEEN1908); aconitate hydratase A / 2-methylisocitrate dehydratase: acnA (PSEEN3756). Then: Isocitrate <=> cis-Aconitate + H2O (R01900, EC 4.2.1.3). Catalysed by aconitate hydratase 2 / 2-methylisocitrate dehydratase: acnB; aconitate hydratase A / 2-methylisocitrate dehydratase: acnA. Alternatively: Citrate <=> Isocitrate (R01324, EC 4.2.1.3). Catalysed by aconitate hydratase 2 / 2-methylisocitrate dehydratase: acnB; aconitate hydratase A / 2-methylisocitrate dehydratase: acnA.
3. Isocitrate => 2-Oxoglutarate. Isocitrate + NADP+ <=> Oxalosuccinate + NADPH + H+ (R01899, EC 1.1.1.42). Catalysed by isocitrate dehydrogenase: idh (PSEEN2202), icd (PSEEN2204). Then: Oxalosuccinate <=> 2-Oxoglutarate + CO2 (R00268, EC 1.1.1.42). Catalysed by isocitrate dehydrogenase: idh, icd. Alternatively: Isocitrate + NADP+ <=> 2-Oxoglutarate + CO2 + NADPH + H+ (R00267, EC 1.1.1.42). Catalysed by isocitrate dehydrogenase: idh, icd.
4. 2-Oxoglutarate + Enzyme N6-(lipoyl)lysine => [Dihydrolipoyllysine-residue succinyltransferase] S-succinyldihydrolipoyllysine. 2-Oxoglutarate + Thiamin diphosphate <=> 3-Carboxy-1-hydroxypropyl-ThPP + CO2 (R00621, EC 1.2.4.2). Catalysed by 2-oxoglutarate dehydrogenase E1 component: sucA (PSEEN3640). Then: 3-Carboxy-1-hydroxypropyl-ThPP + Enzyme N6-(lipoyl)lysine <=> [Dihydrolipoyllysine-residue succinyltransferase] S-succinyldihydrolipoyllysine + Thiamin diphosphate (R03316, EC 1.2.4.2). Catalysed by 2-oxoglutarate dehydrogenase E1 component: sucA. Alternatively: 2-Oxoglutarate + Enzyme N6-(lipoyl)lysine <=> [Dihydrolipoyllysine-residue succinyltransferase] S-succinyldihydrolipoyllysine + CO2 (R01700, EC 1.2.4.2). Catalysed by 2-oxoglutarate dehydrogenase E1 component: sucA.
5. [Dihydrolipoyllysine-residue succinyltransferase] S-succinyldihydrolipoyllysine <=> Succinyl-CoA + Enzyme N6-(dihydrolipoyl)lysine. Succinyl-CoA + Enzyme N6-(dihydrolipoyl)lysine <=> CoA + [Dihydrolipoyllysine-residue succinyltransferase] S-succinyldihydrolipoyllysine (R02570, EC 2.3.1.61). Catalysed by 2-oxoglutarate dehydrogenase E2 component (dihydrolipoamide succinyltransferase): sucB (PSEEN3639).
6. Enzyme N6-(dihydrolipoyl)lysine <=> Enzyme N6-(lipoyl)lysine. Enzyme N6-(dihydrolipoyl)lysine + NAD+ <=> Enzyme N6-(lipoyl)lysine + NADH + H+ (R07618, EC 1.8.1.4). Catalysed by dihydrolipoyl dehydrogenase: lpd (PSEEN3638), lpdV (PSEEN3856), lpd3 (PSEEN5519).
7. Succinyl-CoA <=> Succinate. ATP + Succinate + CoA <=> ADP + Orthophosphate + Succinyl-CoA (R00405, EC 6.2.1.5). Catalysed by succinyl-CoA synthetase alpha subunit: sucD (PSEEN3635); succinyl-CoA synthetase beta subunit: sucC (PSEEN3636). Alternatively: Succinyl-CoA + Acetate <=> Acetyl-CoA + Succinate (R10343, EC 2.8.3.18). Catalysed by succinyl-CoA:acetate CoA-transferase: PSEEN0113.
8. Succinate <=> Fumarate. Quinone + Succinate <=> Hydroquinone + Fumarate (R02164, EC 1.3.5.1). Catalysed by succinate dehydrogenase flavoprotein subunit: sdhA (PSEEN3642); succinate dehydrogenase iron-sulfur subunit: sdhB (PSEEN3641); succinate dehydrogenase cytochrome b subunit: sdhC (PSEEN3644); succinate dehydrogenase membrane anchor subunit: sdhD (PSEEN3643).
9. Fumarate <=> (S)-Malate. (S)-Malate <=> Fumarate + H2O (R01082, EC 4.2.1.2). Catalysed by fumarate hydratase, class I: PSEEN1145; fumarate hydratase, class II: fumC-1 (PSEEN1085), fumC (PSEEN1474).
10. (S)-Malate => Oxaloacetate. (S)-Malate + NAD+ <=> Oxaloacetate + NADH + H+ (R00342, EC 1.1.1.37). Catalysed by malate dehydrogenase: mdh (PSEEN2621). Alternatively: (S)-Malate + Quinone <=> Oxaloacetate + Hydroquinone (R00361, EC 1.1.5.4). Catalysed by malate dehydrogenase (quinone): mqo-1 (PSEEN0893), mqo-3 (PSEEN2357), mqo-4 (PSEEN3748), mqo-2 (PSEEN4056).

Reaction sequence 2
1. Pyruvate + Thiamin diphosphate => 2-(alpha-Hydroxyethyl)thiamine diphosphate. Pyruvate + Thiamin diphosphate <=> 2-(alpha-Hydroxyethyl)thiamine diphosphate + CO2 (R00014, EC 1.2.4.1). Catalysed by pyruvate dehydrogenase E1 component: mdeB (PSEEN4514), aceE (PSEEN5145).
2. 2-(alpha-Hydroxyethyl)thiamine diphosphate + Enzyme N6-(lipoyl)lysine <=> [Dihydrolipoyllysine-residue acetyltransferase] S-acetyldihydrolipoyllysine + Thiamin diphosphate (R03270, EC 1.2.4.1). Catalysed by pyruvate dehydrogenase E1 component: mdeB, aceE.
3. [Dihydrolipoyllysine-residue acetyltransferase] S-acetyldihydrolipoyllysine <=> Acetyl-CoA + Enzyme N6-(dihydrolipoyl)lysine. Acetyl-CoA + Enzyme N6-(dihydrolipoyl)lysine <=> CoA + [Dihydrolipoyllysine-residue acetyltransferase] S-acetyldihydrolipoyllysine (R02569, EC 2.3.1.12). Catalysed by pyruvate dehydrogenase E2 component (dihydrolipoyllysine-residue acetyltransferase): aceF (PSEEN5146).
- Alternative to steps 1-3: Pyruvate => Acetyl-CoA. Pyruvate + CoA + NAD+ <=> Acetyl-CoA + CO2 + NADH + H+ (R00209, EC 1.2.1.104). Catalysed by pyruvate dehydrogenase E1 component: mdeB, aceE; dihydrolipoyl dehydrogenase: lpd, lpdV, lpd3; pyruvate dehydrogenase E2 component (dihydrolipoyllysine-residue acetyltransferase): aceF.
4. Enzyme N6-(dihydrolipoyl)lysine <=> Enzyme N6-(lipoyl)lysine. Reaction R07618 (lpd, lpdV, lpd3), as in step 6 of reaction sequence 1.

Further reactions
- Oxaloacetate => Phosphoenolpyruvate. ATP + Oxaloacetate <=> ADP + Phosphoenolpyruvate + CO2 (R00341, EC 4.1.1.49). Catalysed by phosphoenolpyruvate carboxykinase (ATP): pck (PSEEN0234).
- Pyruvate => Oxaloacetate. ATP + Pyruvate + HCO3- <=> ADP + Orthophosphate + Oxaloacetate (R00344, EC 6.4.1.1). Catalysed by pyruvate carboxylase subunit A: accC-2 (PSEEN5496); pyruvate carboxylase subunit B: oadA (PSEEN5495).

The pathway described above: Citrate cycle (TCA cycle) - Pseudomonas entomophila
KEGG pathway pen00020
Class: Metabolism > Carbohydrate metabolism

Modules complete in this genome
- Citrate cycle, first carbon oxidation, oxaloacetate => 2-oxoglutarate (M00010)
- Citrate cycle, second carbon oxidation, 2-oxoglutarate => oxaloacetate (M00011)
- Gluconeogenesis, oxaloacetate => fructose-6P (M00003)
- Citrate cycle (TCA cycle, Krebs cycle) (M00009)
- Pyruvate oxidation, pyruvate => acetyl-CoA (M00307)
- Methylcitrate cycle (M00982)
